One subsystem of EMBL GEMs Novosphingobium naphthalenivorans NBRC 102051, a genome-scale metabolic model of Novosphingobium naphthalenivorans NBRC 102051: 11 reactions and 7 genes.
The model file names no subsystems; reactions are grouped by the subsystem or pathway that their identifiers have in BiGG, VMH, KEGG or MetaCyc, so a group may be only a fragment of its pathway.

1. Murein D,D-carboxypeptidase (murein5p3p) (periplasm), EC 3.4.16.4
   H2O + Two linked disacharide pentapeptide and tripeptide murein units (uncrosslinked, middle of chain) -> D-Alanine + Two linked disacharide tetrapeptide and tripeptide murein units (uncrosslinked, middle of chain)  (periplasm)
   Genes: WP_067733880.1 or WP_084385009.1

2. Murein polymerizing transglycosylase
   2 Undecaprenyl-diphospho-N-acetylmuramoyl-(N-acetylglucosamine)-L-ala-D-glu-meso-2,6-diaminopimeloyl-D-ala-D-ala [cytosol] -> 2 H+ [cytosol] + 2 Undecaprenyl diphosphate [cytosol] + Two linked disacharide pentapeptide murein units (uncrosslinked, middle of chain) [periplasm]
   Genes: WP_067735053.1 or WP_067738614.1 or WP_084384870.1

3. Murein crosslinking transpeptidase 1A:(A2pm->D-ala) (periplasm)
   Two linked disacharide pentapeptide murein units (uncrosslinked, middle of chain) -> D-Alanine + Two disacharide linked murein units, pentapeptide crosslinked tetrapeptide (A2pm->D-ala) (middle of chain)  (periplasm)
   Genes: WP_067734675.1 or WP_084384870.1

4. Murein D,D-carboxypeptidase (murein5px4p) (periplasm), EC 3.4.16.4
   H2O + Two disacharide linked murein units, pentapeptide crosslinked tetrapeptide (A2pm->D-ala) (middle of chain) -> D-Alanine + Two disacharide linked murein units, tetrapeptide corsslinked tetrapeptide (A2pm->D-ala) (middle of chain)  (periplasm)
   Genes: WP_067733880.1 or WP_084385009.1

5. Murein crosslinking transpeptidase 1B:(A2pm->A2pm) (periplasm)
   Two linked disacharide pentapeptide murein units (uncrosslinked, middle of chain) -> D-Alanyl-D-alanine + Two disacharide linked murein units, pentapeptide corsslinked tripeptide (A2pm->A2pm) (middle of chain)  (periplasm)
   Genes: WP_067734675.1

6. Murein L,D-carboxypeptidase (murein5px3p) (periplasm), EC 3.4.17.13
   H2O + Two disacharide linked murein units, pentapeptide corsslinked tripeptide (A2pm->A2pm) (middle of chain) -> D-Alanyl-D-alanine + Two disacharide linked murein units, tripeptide crosslinked tripeptide (A2pm->A2pm) (middle of chain)  (periplasm)

7. Murein D,D-carboxypeptidase (murein5p5p) (periplasm), EC 3.4.16.4
   H2O + Two linked disacharide pentapeptide murein units (uncrosslinked, middle of chain) -> D-Alanine + Two linked disacharide pentapeptide and tetrapeptide murein units (uncrosslinked, middle of chain)  (periplasm)
   Genes: WP_067733880.1 or WP_084385009.1

8. Murein D,D-carboxypeptidase (murein5p4p) (periplasm), EC 3.4.16.4
   H2O + Two linked disacharide pentapeptide and tetrapeptide murein units (uncrosslinked, middle of chain) -> D-Alanine + Two linked disacharide tetrapeptide murein units (uncrosslinked, middle of chain)  (periplasm)
   Genes: WP_067733880.1 or WP_084385009.1

9. Murein polymerizing transglycosylase 2 (three linked units)
   Undecaprenyl-diphospho-N-acetylmuramoyl-(N-acetylglucosamine)-L-ala-D-glu-meso-2,6-diaminopimeloyl-D-ala-D-ala [cytosol] + Two linked disacharide pentapeptide murein units (uncrosslinked, middle of chain) [periplasm] -> H+ [cytosol] + Undecaprenyl diphosphate [cytosol] + Three linked disacharide pentapeptide murein units (uncrosslinked, middle of chain) [periplasm]
   Genes: WP_067738009.1

10. Murein crosslinking transpeptidase 1A:(A2pm->D-ala) (periplasm)
   Three linked disacharide pentapeptide murein units (uncrosslinked, middle of chain) -> 2 D-Alanine + Three disacharide linked murein units (pentapeptide crosslinked tetrapeptide (A2pm->D-ala) tetrapeptide corsslinked tetrapeptide (A2pm->D-ala)) (middle of chain)  (periplasm)
   Genes: WP_067734675.1 or WP_084384870.1

11. Murein D,D-carboxypeptidase (murein5px4px4p) (periplasm), EC 3.4.16.4
   H2O + Three disacharide linked murein units (pentapeptide crosslinked tetrapeptide (A2pm->D-ala) tetrapeptide corsslinked tetrapeptide (A2pm->D-ala)) (middle of chain) -> D-Alanine + Three disacharide linked murein units (tetrapeptide crosslinked tetrapeptide (A2pm->D-ala) & tetrapeptide corsslinked tetrapeptide (A2pm->D-ala)) (middle of chain)  (periplasm)
   Genes: WP_067733880.1 or WP_084385009.1

Subsystem: Murein Biosynthesis